7,8-dihydroneopterin triphosphate biosynthesis in Aspergillus cristatus

Class: Cofactor biosynthesis. Proteins placed by automatic annotation (unreviewed entries).

Other members. Genes: SI65_06032 (A0A1E3BBL0), SI65_05070 (A0A1E3BGK2), SI65_03972 (A0A1E3BIZ6), SI65_04151 (A0A1E3BJL4)
